Glyoxylate and dicarboxylate metabolism in Reyranella massiliensis 521
Subsystem of AGORA2 Reyranella massiliensis 521, a genome-scale metabolic model of Reyranella massiliensis 521, version 2.01. It holds 21 reactions and 26 genes.

reaction | equation | compartment | EC | gene rule | PMID
(R)-3-Hydroxybutanoyl-CoA:NADP+ oxidoreductase | (R)-3-hydroxybutanoyl-CoA(4-) + NADP+ <=> Acetoacetyl-CoA + H+ + NADPH | cytosol | - | BN60_RS22805 | -
formamidase | Formamide + H2O => Formate + Ammonium | cytosol | 3.5.1.49 | - | -
Formate Dehydrogenase | Formate + NAD+ => CO2 + NADH | cytosol | 1.2.1.2 | BN60_RS16745 or BN60_RS16735 or BN60_RS16740 or (BN60_RS03510 or BN60_RS12275 or BN60_RS12335) or BN60_RS16675 | -
glu-L[c]:ferredoxin oxidoreductase (transaminating) | Oxidized ferredoxin + 2 L-glutamate <=> 2-Oxoglutarate + Reduced ferredoxin + L-glutamine | cytosol | 1.4.7.1 | BN60_RS22230 | -
Glyoxylate synthase, reversible | CoA + H+ + L-malate <=> Acetyl-CoA + glyoxylate + H2O | cytosol | 2.3.3.9 | BN60_RS18470 | -
(3S)-3-Carboxy-3-hydroxypropanoyl-CoA glyoxylate-lyase | Malyl-CoA (iSO783) <=> Acetyl-CoA + glyoxylate + H+ | cytosol | - | BN60_RS09795 | -
Glyoxylate Oxidase | glyoxylate + H2O + NAD+ => 2 H+ + NADH + oxalate(2-) | cytosol | - | BN60_RS11925 or BN60_RS19320 or BN60_RS08300 | -
Glycolate dehydrogenase (NAD) | glyoxylate + H+ + NADH => glycolate + NAD+ | cytosol | 1.1.1.26 | BN60_RS23850 and BN60_RS23850 | -
Glycolate oxidase | glycolate + O2 => glyoxylate + Hydrogen peroxide | cytosol | 1.1.3.15 | unknown gene and BN60_RS07200 | -
Glycolate Dehydrogenase (NADP) | glyoxylate + H+ + NADPH => glycolate + NADP+ | cytosol | 1.1.1.79 | BN60_RS23850 and BN60_RS23850 | -
Glycolate oxidase | glycolate + Ubiquinone-8 => glyoxylate + Ubiquinol-8 | cytosol | 1.1.3.15 | BN60_RS07200 and BN60_RS07205 and BN60_RS07210 | -
Glycolate oxidase | glycolate + Menaquinone 8 => glyoxylate + Menaquinol 8 | cytosol | 1.1.3.15 | BN60_RS07210 and BN60_RS07200 and BN60_RS07205 | -
Glycolate oxidase | 2-Demethylmenaquinone 8 + glycolate => 2-Demethylmenaquinol 8 + glyoxylate | cytosol | 1.1.3.15 | BN60_RS07200 and BN60_RS07205 and BN60_RS07210 | -
hydroxypyruvate isomerase | 3-hydroxypyruvate <=> 2-Hydroxy-3-oxopropanoate | cytosol | 5.3.1.22 | BN60_RS07260 | -
tartronate semialdehyde reductase irreversible | 2-Hydroxy-3-oxopropanoate + H+ + NADH => D-glycerate + NAD+ | cytosol | - | BN60_RS08760 or BN60_RS15300 or BN60_RS28195 or BN60_RS10075 or BN60_RS25120 | -
(R,R)-tartrate carboxy-lyase (D-glycerate-forming) | H+ + L-tartrate <=> CO2 + D-glycerate | cytosol | 4.1.1.73 | BN60_RS11160 and BN60_RS11160 | -
tartronate semialdehyde reductase, NADP | 2-Hydroxy-3-oxopropanoate + H+ + NADPH <=> D-glycerate + NADP+ | cytosol | 1.1.1.60 | BN60_RS10075 or BN60_RS25120 or BN60_RS08760 or BN60_RS15300 or BN60_RS28195 | -
lacaldehyde reductase (S-propane-1,2-diol forming) | H+ + (S)-lactaldehyde + NADH <=> (S)-propane-1,2-diol + NAD+ | cytosol | 1.1.1.77 | - | -
Phosphoglycolate Phosphatase | 2-phosphonatoglycolate(3-) + H2O => glycolate + phosphate | cytosol | 3.1.3.18 | BN60_RS06540 | -
tartrate dehydrogenase | NAD+ + L-tartrate <=> H+ + NADH + Oxaloglycolate | cytosol | 1.1.1.93 | BN60_RS11160 and BN60_RS11160 | -
meso-Tartaric acid:NAD+ oxidoreductase | NAD+ + meso-Tartrate <=> H+ + NADH + Oxaloglycolate | cytosol | 1.1.1.93 | BN60_RS11160 and BN60_RS11160 | -